Threonine and Lysine Metabolism in Paludibacterium yongneupense DSM 18731
Subsystem of EMBL GEMs Paludibacterium yongneupense DSM 18731, a genome-scale metabolic model of Paludibacterium yongneupense DSM 18731. It holds 13 reactions and 18 genes.
The model file names no subsystems; reactions are grouped by the subsystem or pathway that their identifiers have in BiGG, VMH, KEGG or MetaCyc, so a group may be only a fragment of its pathway.

reaction | equation | compartment | EC | gene rule | PMID
ASAD: Aspartate-semialdehyde dehydrogenase | L-Aspartate 4-semialdehyde + NADP+ + Phosphate ⇌ 4-Phospho-L-aspartate + H+ + NADPH | cytosol | 1.2.1.11 | WP_028535316.1 | -
ASPK: Aspartate kinase | L-Aspartate + ATP ⇌ 4-Phospho-L-aspartate + ADP | cytosol | 2.7.2.4 | WP_028536188.1 | -
ATHRDHr: L-allo-threonine dehydrogenase | L-Allo-threonine + NADP+ ⇌ L-2-Amino-3-oxobutanoate + H+ + NADPH | cytosol | 1.1.1.381 | WP_028535864.1 or WP_028536347.1 | -
DHDPS: Dihydrodipicolinate synthase | L-Aspartate 4-semialdehyde + Pyruvate → 2,3-Dihydrodipicolinate + H+ + 2 H2O | cytosol | - | WP_028534119.1 or WP_028535134.1 or WP_028535579.1 | -
DHDPRy: Dihydrodipicolinate reductase (NADPH) | 2,3-Dihydrodipicolinate + H+ + NADPH → NADP+ + 2,3,4,5-Tetrahydrodipicolinate | cytosol | 1.3.1.26 | WP_036665558.1 | -
THDPS: Tetrahydrodipicolinate succinylase | H2O + Succinyl-CoA + 2,3,4,5-Tetrahydrodipicolinate → CoA + N-Succinyl-2-L-amino-6-oxoheptanedioate | cytosol | 2.3.1.117 | WP_028536061.1 | -
SDPTA: Succinyldiaminopimelate transaminase | 2-Oxoglutarate + N-Succinyl-LL-2,6-diaminoheptanedioate ⇌ L-Glutamate + N-Succinyl-2-L-amino-6-oxoheptanedioate | cytosol | 2.6.1.17 | WP_028534926.1 or WP_028536060.1 | -
HSK: Homoserine kinase | ATP + L-Homoserine → ADP + H+ + O-Phospho-L-homoserine | cytosol | 2.7.1.39 | WP_028534667.1 | -
THRS: Threonine synthase | H2O + O-Phospho-L-homoserine → Phosphate + L-Threonine | cytosol | 4.2.3.1 | WP_028535834.1 | -
SDPDS: Succinyl-diaminopimelate desuccinylase | H2O + N-Succinyl-LL-2,6-diaminoheptanedioate → LL-2,6-Diaminoheptanedioate + Succinate | cytosol | 3.5.1.18 | WP_028534914.1 | -
DAPE: Diaminopimelate epimerase | LL-2,6-Diaminoheptanedioate ⇌ Meso-2,6-Diaminoheptanedioate | cytosol | 5.1.1.7 | WP_028535651.1 | -
DAPDC: Diaminopimelate decarboxylase | Meso-2,6-Diaminoheptanedioate + H+ → CO2 + L-Lysine | cytosol | 4.1.1.20 | WP_028534376.1 | -
LYSDC: Lysine decarboxylase | H+ + L-Lysine → 1,5-Diaminopentane + CO2 | cytosol | 4.1.1.18 | WP_028536152.1 or WP_036666410.1 | -